A KEGG organism pathway
Organism: Methanobacterium aridiramus (Prokaryotes > Archaea > Methanobacteriota > Methanobacterium)
Genes are placed on KEGG's reference pathway by orthology. The organism may not use every step.
Only part of this genome's gene assignments is listed here.

Reaction sequence 1 (genes listed for only part of it):
Step 1: D-Glucose 1-phosphate => dTDP-glucose. dTTP + D-Glucose 1-phosphate <=> Diphosphate + dTDP-glucose (R02328, EC 2.7.7.24). Catalysed by glucose-1-phosphate thymidylyltransferase: rfbA (FGU46_00040).
Step 2: dTDP-glucose => dTDP-4-oxo-6-deoxy-D-glucose. Reaction R06513.
Step 3: dTDP-4-oxo-6-deoxy-D-glucose => dTDP-4-dehydro-beta-L-rhamnose. Reaction R06514.
Step 4: dTDP-4-dehydro-beta-L-rhamnose => dTDP-L-rhamnose. dTDP-L-rhamnose + NADP+ <=> dTDP-4-dehydro-beta-L-rhamnose + NADPH + H+ (R02777, EC 1.1.1.133). Catalysed by dTDP-4-dehydrorhamnose reductase: rfbD (FGU46_09580).

Further reactions:
  D-Glucose 1-phosphate <=> D-Glucose 6-phosphate (R08639, EC 5.4.2.2). Catalysed by phosphomannomutase / phosphoglucomutase: glmM (FGU46_04275).

The pathway described above: Streptomycin biosynthesis - Methanobacterium aridiramus
KEGG pathway mrid00521
Class: Metabolism > Biosynthesis of other secondary metabolites

Streptomycin is an aminocyclitol-aminoglycoside antibiotic produced by Streptomyces griseus. Streptomycin consists of aminocyclitol (streptidine), 6-deoxyhexose (streptose), and N-methyl-L-glucosamine moieties, which are formed by independent biosynthetic pathways. All of the moieties are derived from D-glucose. The streptidine moiety is synthesized via myo-inositol, which is then oxidized at C-1 and transaminated to give scyllo-inosamine. After phosphorylation, the compound is transamidinated by arginine. The same procedure is repeated at the C-3 position. The streptose moiety is made from D-glucose via a dTDP-glucose pathway. The exact biosynthetic route for the N-methyl-L-glucosamine moiety is unknown, though the biosynthetic gene cluster have been proposed.

Modules complete in this genome:
  dTDP-L-Rha biosynthesis, Glc-1P => dTDP-L-Rha (M00793)
